Organism: Gordonia lacunae. Proteins placed by automatic annotation (unreviewed entries).

Member: pyridoxal 5'-phosphate synthase (glutamine hydrolyzing) (EC 4.3.3.6). Genes: pdxS (CA982_23545, A0A243Q3Y8)
  aldehydo-D-ribose 5-phosphate + D-glyceraldehyde 3-phosphate + L-glutamine = pyridoxal 5'-phosphate + L-glutamate + phosphate + 3 H2O + H(+) [RHEA:31507]
Member: pyridoxal 5'-phosphate synthase (glutamine hydrolyzing) (EC 4.3.3.6); glutaminase (EC 3.5.1.2). Genes: pdxT (CA982_23570, A0A243Q6H2)
  aldehydo-D-ribose 5-phosphate + D-glyceraldehyde 3-phosphate + L-glutamine = pyridoxal 5'-phosphate + L-glutamate + phosphate + 3 H2O + H(+) [RHEA:31507]
  L-glutamine + H2O = L-glutamate + NH4(+) [RHEA:15889]

Pathway: pyridoxal 5'-phosphate biosynthesis (cofactor biosynthesis) in Gordonia lacunae.
